# Sphingolipid metabolism - Neogale vison (American mink)
KEGG pathway nvs00600
Organism: Neogale vison (American mink) (Eukaryotes > Animals > Mammals > Carnivora)
The steps and any description are KEGG's general ones. This genome's genes are matched to them by orthology.
Class: Metabolism > Lipid metabolism

## Sphingosine biosynthesis (module M00099, complete in this genome)
1. Palmitoyl-CoA => 3-Dehydrosphinganine. Palmitoyl-CoA + L-Serine <=> 3-Dehydrosphinganine + CoA + CO2 (R01281, EC 2.3.1.50). Catalysed by serine palmitoyltransferase: SPTLC2 (122893976), 122905386, SPTLC3 (122916267), SPTLC1 (122917808).
2. 3-Dehydrosphinganine => Sphinganine. Sphinganine + NADP+ <=> 3-Dehydrosphinganine + NADPH + H+ (R02978, EC 1.1.1.102). Catalysed by 3-dehydrosphinganine reductase: KDSR (122902832).
3. Sphinganine => Dihydroceramide. Acyl-CoA + Sphinganine <=> CoA + Dihydroceramide (R06517, EC 2.3.1.291, 2.3.1.297, 2.3.1.298, 2.3.1.299). Catalysed by sphingoid base N-stearoyltransferase: CERS1 (122909567); sphingoid base N-palmitoyltransferase: CERS5 (122891487), CERS6 (122902562); very-long-chain ceramide synthase: CERS2 (122900484), CERS4 (122909799); very-long-chain ceramide synthase / ultra-long-chain ceramide synthase: CERS3 (122893869).
4. Dihydroceramide => N-Acylsphingosine. Dihydroceramide + 2 Ferrocytochrome b5 + Oxygen + 2 H+ <=> N-Acylsphingosine + 2 Ferricytochrome b5 + 2 H2O (R06519, EC 1.14.19.17). Catalysed by sphingolipid 4-desaturase/C4-monooxygenase: DEGS2 (122892985), DEGS1 (122918701).
5. N-Acylsphingosine => Sphingosine. N-Acylsphingosine + H2O <=> Fatty acid + Sphingosine (R01494, EC 3.5.1.23). Catalysed by alkaline ceramidase: ACER1 (122909827), ACER2 (122917572); acid ceramidase: ASAH1 (122889922); neutral ceramidase: ASAH2 (122900676).

## Lactosylceramide biosynthesis (module M00066, complete in this genome)
1. N-Acylsphingosine => Glucosylceramide. UDP-glucose + N-Acylsphingosine <=> UDP + Glucosylceramide (R01497, EC 2.4.1.80). Catalysed by ceramide glucosyltransferase: UGCG (122917350).
2. Glucosylceramide => Lactosylceramide. Glucosylceramide + UDP-alpha-D-galactose <=> Lactosylceramide + UDP (R03354, EC 2.4.1.274). Catalysed by beta-1,4-galactosyltransferase 6: B4GALT6 (122902951); beta-1,4-galactosyltransferase 5: B4GALT5 (122915987).

## Sphingosine degradation (module M00100, complete in this genome)
1. Sphingosine => Sphingosine 1-phosphate. Sphingosine + ATP <=> Sphingosine 1-phosphate + ADP (R01926, EC 2.7.1.91). Catalysed by sphingosine kinase: SPHK1 (122905958), SPHK2 (122911860).
2. Sphingosine 1-phosphate => Ethanolamine phosphate. Sphingosine 1-phosphate <=> Ethanolamine phosphate + Hexadecenal (R06516, EC 4.1.2.27). Catalysed by sphinganine-1-phosphate aldolase: SGPL1 (122900762).

## Sulfoglycolipids biosynthesis, ceramide/1-alkyl-2-acylglycerol => sulfatide/seminolipid (module M00067, complete in this genome)
1. N-Acylsphingosine => Galactosylceramide. UDP-alpha-D-galactose + N-Acylsphingosine <=> UDP + Galactosylceramide (R01500, EC 2.4.1.47). Catalysed by ceramide galactosyltransferase: UGT8 (122889228).
2. Galactosylceramide => Sulfatide. 3'-Phosphoadenylyl sulfate + Galactosylceramide <=> Adenosine 3',5'-bisphosphate + Sulfatide (R04017, EC 2.8.2.11). Catalysed by galactosylceramide sulfotransferase: GAL3ST1 (122903260).
3. New starting compound: 1-Alkyl-2-acylglycerol => Galactosyl-1-alkyl-2-acylglycerol. 1-Alkyl-2-acylglycerol + UDP-alpha-D-galactose <=> Galactosyl-1-alkyl-2-acylglycerol + UDP (R10804, EC 2.4.1.47). Catalysed by ceramide galactosyltransferase: UGT8.
4. Galactosyl-1-alkyl-2-acylglycerol => Seminolipid. 3'-Phosphoadenylyl sulfate + Galactosyl-1-alkyl-2-acylglycerol <=> Adenosine 3',5'-bisphosphate + Seminolipid (R10805, EC 2.8.2.11). Catalysed by galactosylceramide sulfotransferase: GAL3ST1.

## Further reactions
* Dihydroceramide => Sphinganine. Dihydroceramide + H2O <=> Fatty acid + Sphinganine (R06518, EC 3.5.1.23). Catalysed by dihydroceramidase: ACER3 (122912561); acid ceramidase: ASAH1; neutral ceramidase: ASAH2.
* Sphinganine => Sphinganine 1-phosphate. ATP + Sphinganine <=> ADP + Sphinganine 1-phosphate (R02976, EC 2.7.1.91). Catalysed by sphingosine kinase: SPHK1, SPHK2.
* Sphinganine 1-phosphate => Ethanolamine phosphate. Sphinganine 1-phosphate <=> Ethanolamine phosphate + Hexadecanal (R02464, EC 4.1.2.27). Catalysed by sphinganine-1-phosphate aldolase: SGPL1.
* Sphinganine 1-phosphate => Sphinganine. Sphinganine 1-phosphate + H2O <=> Sphinganine + Orthophosphate (R06520, EC 3.1.3.4). Catalysed by phospholipid phosphatase: PLPP1 (122889507), PLPP3 (122900016), PLPP2 (122909995); sphingosine-1-phosphate phosphatase 1: SGPP1 (122892886); sphingosine-1-phosphate phosphotase 2: SGPP2 (122902353).
* Phytoceramide => Phytosphingosine. Phytoceramide + H2O <=> Fatty acid + Phytosphingosine (R06528, EC 3.5.1.23). Catalysed by acid ceramidase: ASAH1; neutral ceramidase: ASAH2.
* N-Acylsphingosine => Ceramide 1-phosphate. ATP + N-Acylsphingosine <=> ADP + Ceramide 1-phosphate (R01495, EC 2.7.1.138). Catalysed by ceramide kinase: CERK (122892349).
* Ceramide 1-phosphate => N-Acylsphingosine. Ceramide 1-phosphate + H2O <=> N-Acylsphingosine + Orthophosphate (R06522, EC 3.1.3.4). Catalysed by phospholipid phosphatase: PLPP1, PLPP3, PLPP2; sphingosine-1-phosphate phosphatase 1: SGPP1; sphingosine-1-phosphate phosphotase 2: SGPP2.
* Galactosylceramide => N-Acylsphingosine. Galactosylceramide + H2O <=> D-Galactose + N-Acylsphingosine (R03617, EC 3.2.1.46). Catalysed by galactosylceramidase: GALC (122894233).
* Sphingomyelin => N-Acylsphingosine. Sphingomyelin + H2O <=> N-Acylsphingosine + Choline phosphate (R02541, EC 3.1.4.12). Catalysed by sphingomyelin phosphodiesterase: SMPD1 (122912672); sphingomyelin phosphodiesterase 2: SMPD2 (122903822); sphingomyelin phosphodiesterase 3: SMPD3 (122911309); sphingomyelin phosphodiesterase 4: SMPD4 (122903181); ectonucleotide pyrophosphatase/phosphodiesterase family member 7: 122896074, ENPP7 (122907292).
* N-Acylsphingosine <=> Sphingomyelin. N-Acylsphingosine + Phosphatidylcholine <=> Sphingomyelin + 1,2-Diacyl-sn-glycerol (R08969, EC 2.7.8.27). Catalysed by sphingomyelin synthase / ceramide phosphoethanolamine synthase / phosphatidylethanolamine phospholipase C: SGMS2 (122889285), SGMS1 (122900673).
* N-Acylsphingosine => Ceramide phosphoethanolamine. Phosphatidylethanolamine + N-Acylsphingosine <=> Ceramide phosphoethanolamine + 1,2-Diacyl-sn-glycerol (R13541, EC 2.7.8.48). Catalysed by sphingomyelin synthase / ceramide phosphoethanolamine synthase / phosphatidylethanolamine phospholipase C: SGMS2, SGMS1; ceramide phosphoethanolamine synthase / phosphatidylethanolamine phospholipase C: SAMD8 (122900817).
* Digalactosylceramide => Galactosylceramide. Digalactosylceramide + H2O <=> Galactosylceramide + D-Galactose (R04019, EC 3.2.1.22). Catalysed by alpha-galactosidase: GLA (122897061).
* Sulfatide => Galactosylceramide. Sulfatide + H2O <=> Galactosylceramide + Sulfate (R04856, EC 3.1.6.8). Catalysed by arylsulfatase A: ARSA (122891713).
* Digalactosylceramide => Digalactosylceramide sulfate. 3'-Phosphoadenylyl sulfate + Digalactosylceramide <=> Adenosine 3',5'-bisphosphate + Digalactosylceramide sulfate (R05105, EC 2.8.2.11). Catalysed by galactosylceramide sulfotransferase: GAL3ST1.
* Sphingosine => N-Acylsphingosine. Acyl-CoA + Sphingosine <=> CoA + N-Acylsphingosine (R01496, EC 2.3.1.291, 2.3.1.297, 2.3.1.298, 2.3.1.299). Catalysed by sphingoid base N-stearoyltransferase: CERS1; sphingoid base N-palmitoyltransferase: CERS5, CERS6; very-long-chain ceramide synthase: CERS2, CERS4; very-long-chain ceramide synthase / ultra-long-chain ceramide synthase: CERS3.
* Sphingosine => Psychosine. UDP-alpha-D-galactose + Sphingosine <=> UDP + Psychosine (R01928, EC 2.4.1.47). Catalysed by ceramide galactosyltransferase: UGT8.
* Psychosine => Sphingosine. Psychosine + H2O <=> D-Galactose + Sphingosine (R13179, EC 3.2.1.46). Catalysed by galactosylceramidase: GALC.
* Glucosylceramide => N-Acylsphingosine. Glucosylceramide + H2O <=> D-Glucose + N-Acylsphingosine (R01498, EC 3.2.1.45). Catalysed by glucosylceramidase: GBA1 (122918257); non-lysosomal glucosylceramidase: GBA2 (122917478).
* Lactosylceramide => Glucosylceramide. Lactosylceramide + H2O <=> Glucosylceramide + D-Galactose (R03355, EC 3.2.1.23). Catalysed by beta-galactosidase: GLB1 (122909099).
* Lactosylceramide => Lactosylceramide sulfate. 3'-Phosphoadenylyl sulfate + Lactosylceramide <=> Adenosine 3',5'-bisphosphate + Lactosylceramide sulfate (R12960, EC 2.8.2.11). Catalysed by galactosylceramide sulfotransferase: GAL3ST1.
* Lactosylceramide sulfate => Lactosylceramide. Lactosylceramide sulfate + H2O <=> Lactosylceramide + Sulfate (R12961, EC 3.1.6.8). Catalysed by arylsulfatase A: ARSA.
* Lactosylceramide sulfate => Gangliotriaosylceramide-II3 sulfate. UDP-N-acetyl-D-galactosamine + Lactosylceramide sulfate <=> UDP + Gangliotriaosylceramide-II3 sulfate (R12962, EC 2.4.1.92). Catalysed by (N-Acetylneuraminyl)-galactosylglucosylceramide N-acetylgalactosaminyltransferase: B4GALNT1 (122891153).
* Gangliotriaosylceramide-II3 sulfate => Lactosylceramide sulfate. Gangliotriaosylceramide-II3 sulfate + H2O <=> Lactosylceramide sulfate + N-Acetyl-D-galactosamine (R12963, EC 3.2.1.52). Catalysed by hexosaminidase: HEXA (122894343), HEXB (122918551).
* Sphingosine 1-phosphate => Sphingosine. Sphingosine 1-phosphate + H2O <=> Sphingosine + Orthophosphate (R06521, EC 3.1.3.4). Catalysed by phospholipid phosphatase: PLPP1, PLPP3, PLPP2; sphingosine-1-phosphate phosphatase 1: SGPP1; sphingosine-1-phosphate phosphotase 2: SGPP2.
* GM4 => Galactosylceramide. Galactosylceramide + N-Acetylneuraminate <=> GM4 + H2O (R04018, EC 3.2.1.18). Catalysed by sialidase-1: NEU1 (122911496); sialidase-2/3/4: NEU4 (122901803), NEU2 (122902428), NEU3 (122912579).
* Globoside => alpha-D-Galactosyl-(1->4)-beta-D-galactosyl-(1->4)-beta-D-glucosyl-(1<->1)-ceramide. alpha-D-Galactosyl-(1->4)-beta-D-galactosyl-(1->4)-beta-D-glucosyl-(1<->1)-ceramide + N-Acetyl-D-galactosamine <=> Globoside + H2O (R04184, EC 3.2.1.52). Catalysed by hexosaminidase: HEXA, HEXB.
* alpha-D-Galactosyl-(1->4)-beta-D-galactosyl-(1->4)-beta-D-glucosyl-(1<->1)-ceramide => Lactosylceramide. alpha-D-Galactosyl-(1->4)-beta-D-galactosyl-(1->4)-beta-D-glucosyl-(1<->1)-ceramide + H2O <=> D-Galactose + Lactosylceramide (R03618, EC 3.2.1.22). Catalysed by alpha-galactosidase: GLA.
* D-Galactosyl-N-acetyl-D-galactosaminyl-(N-acetylneuraminyl)-D-galactosyl-D-glucosylceramide => N-Acetyl-D-galactosaminyl-(N-acetylneuraminyl)-D-galactosyl-D-glucosylceramide. D-Galactosyl-N-acetyl-D-galactosaminyl-(N-acetylneuraminyl)-D-galactosyl-D-glucosylceramide + H2O <=> N-Acetyl-D-galactosaminyl-(N-acetylneuraminyl)-D-galactosyl-D-glucosylceramide + D-Galactose (R04633, EC 3.2.1.23). Catalysed by beta-galactosidase: GLB1.
* N-Acetyl-D-galactosaminyl-(N-acetylneuraminyl)-D-galactosyl-D-glucosylceramide => GM3. N-Acetyl-D-galactosaminyl-(N-acetylneuraminyl)-D-galactosyl-D-glucosylceramide + H2O <=> GM3 + N-Acetyl-D-galactosamine (R04586, EC 3.2.1.52). Catalysed by hexosaminidase: HEXA, HEXB.
* GM3 => Lactosylceramide. Lactosylceramide + N-Acetylneuraminate <=> GM3 + H2O (R03491, EC 3.2.1.18). Catalysed by sialidase-1: NEU1; sialidase-2/3/4: NEU4, NEU2, NEU3.
* GA1 => GA2. GA1 + H2O <=> GA2 + D-Galactose (R05112, EC 3.2.1.23). Catalysed by beta-galactosidase: GLB1.
* GA2 => Lactosylceramide. GA2 + H2O <=> Lactosylceramide + N-Acetyl-D-galactosamine (R03492, EC 3.2.1.52). Catalysed by hexosaminidase: HEXA, HEXB.
* D-Glucosylsphingosine => Sphingosine. D-Glucosylsphingosine + H2O <=> D-Glucose + Sphingosine (R13178, EC 3.2.1.45). Catalysed by glucosylceramidase: GBA1; non-lysosomal glucosylceramidase: GBA2.

## Other genes on the map
* GM2A (122893831): ganglioside GM2 activator [K12383]
* PSAP (122900770): saposin [K12382]

## Compounds on the reference map, across all species
L-Serine; Palmitoyl-CoA; N-Acylsphingosine; Sphingosine; Ethanolamine phosphate; Sphingomyelin; Sphinganine; Sphinganine 1-phosphate; Glucosylceramide; Lactosylceramide; Psychosine; Galactosylceramide; 3-Dehydrosphinganine; Ceramide 1-phosphate; D-Glucosylsphingosine; Globoside; Lactosylceramide sulfate; Sphingosyl-phosphocholine; GM3; alpha-D-Galactosyl-(1->4)-beta-D-galactosyl-(1->4)-beta-D-glucosyl-(1<->1)-ceramide; N-Acetyl-D-galactosaminyl-(N-acetylneuraminyl)-D-galactosyl-D-glucosylceramide; D-Galactosyl-N-acetyl-D-galactosaminyl-(N-acetylneuraminyl)-D-galactosyl-D-glucosylceramide; Ceramide 2-aminoethylphosphonate; Ceramide phosphoethanolamine; Sphingosine 1-phosphate; Sulfatide; Digalactosylceramide; Digalactosylceramide sulfate; GM4; GA2; GA1; Dihydroceramide; Phytosphingosine; Phytoceramide; Gangliotriaosylceramide-II3 sulfate; Oxidized ceramide

## Modules complete in this genome
* Lactosylceramide biosynthesis (M00066)
* Sphingosine biosynthesis (M00099)
* Sphingosine degradation (M00100)
* Sulfoglycolipids biosynthesis, ceramide/1-alkyl-2-acylglycerol => sulfatide/seminolipid (M00067)
* Ceramide biosynthesis (M00094)

## Related pathways
* Glycine, serine and threonine metabolism; Glycosphingolipid biosynthesis - lacto and neolacto series; Glycosphingolipid biosynthesis - globo and isoglobo series; Glycosphingolipid biosynthesis - ganglio series
